Limonene and pinene degradation in Cucumis sativus
Subsystem of Path2Models BMID000000142512, a genome-scale metabolic model of Cucumis sativus. It holds 3 reactions and 6 genes.
The model assigns no subsystems; reactions are grouped by the KEGG pathway of their KEGG reaction, so a group may be only a fragment of its pathway. Arrows are two-way because the pipeline did not curate directions.

1. alpha-Pinene dehydrogenase, EC 1.14.-.-
   H2O + Myrtenol + an oxidized electron acceptor <-> AH2 + dioxygen + alpha-pinene  (intracellular)
   Genes: LOC101216852

2. alpha-Pinene monooxygenase, EC 1.14.-.-
   H2O + pinocarveol <-> 2 H(+) + dioxygen + alpha-pinene + 2 e(-)  (intracellular)
   Genes: LOC101216852

3. Aldehyde:NAD+ oxidoreductase, EC 1.2.1.3
   H2O + perillyl aldehyde + NAD(+) <-> 2 H(+) + NADH(2-) + perillate  (intracellular)
   Genes: LOC101209430 or LOC101219329 or LOC101221321 or 101224178 or 101224400